DTTP biosynthesis in Rodentibacter myodis

Class: Pyrimidine metabolism. Proteins placed by automatic annotation (unreviewed entries).

Member: thymidylate synthase (EC 2.1.1.45). Genes: thyA (BKL49_00465, A0A1V3JU08)
  dUMP + (6R)-5,10-methylene-5,6,7,8-tetrahydrofolate = 7,8-dihydrofolate + dTMP [RHEA:12104]
